Carbohydrate-active enzymes of one genome, by CAZy family (locus or protein name [GenBank protein]).
Glycoside Hydrolases (GH) in 32 proteins; GlycosylTransferases (GT) in 100 proteins; Polysaccharide Lyases (PL) in 1 proteins; Carbohydrate Esterases (CE) in 3 proteins; Carbohydrate-Binding Modules (CBM) in 5 proteins

GH1 (1): HPC62_00880 [QKD80916.1]
GH3 (1): HPC62_07030 [QKD81986.1]
GH5 (1): HPC62_21715 [QKD84454.1]
GH5+CBM2 (1): HPC62_17580 [QKD83762.1]
GH8 (1): HPC62_22750 (fragment) [QKD84630.1]
GH10 (1): HPC62_21785 [QKD84466.1]
GH13 (4): HPC62_06070 [QKD81821.1]; HPC62_00095 [QKD80785.1]; HPC62_18230 [QKD83871.1]; HPC62_12185 [QKD82843.1]
GH19 (1): HPC62_16100 (fragment) [QKD85001.1]
GH23 (1): HPC62_18310 [QKD85047.1]
GH38 (1): HPC62_04395 [QKD81525.1]
GH57 (3): HPC62_04080 [QKD81467.1]; HPC62_09900 [QKD82449.1]; HPC62_17350 [QKD83725.1]
GH77 (1): HPC62_05405 (MalQ) [QKD84786.1]
GH100 (1): HPC62_10065 [QKD82477.1]
GH102 (1): HPC62_12080 [QKD84924.1]
GH104 (1): HPC62_05125 [QKD84779.1]
GH108 (1): HPC62_04495 [QKD81543.1]
GH116 (1): HPC62_03700 [QKD81401.1]
GH133 (1): HPC62_10865 (fragment) [QKD82618.1]
GH176 (2): HPC62_04115 [QKD81474.1]; HPC62_18365 [QKD83894.1]
GHnc (5): HPC62_20170 [QKD85095.1]; HPC62_11990 [QKD82811.1]; HPC62_04705 [QKD81578.1]; HPC62_16320 [QKD83555.1]; HPC62_10225 [QKD82505.1]
GT1 (2): HPC62_01935 (fragment) [QKD84714.1]; HPC62_01940 (fragment) [QKD81097.1]
GT2 (34): HPC62_22635 [QKD84609.1]; HPC62_03040 [QKD81278.1]; HPC62_17070 (BcsA) [QKD85018.1]; HPC62_12075 [QKD84923.1]; HPC62_05705 [QKD81756.1]; HPC62_13195 [QKD83023.1]; HPC62_20620 [QKD84260.1]; HPC62_14470 [QKD83239.1]; HPC62_05445 [QKD81709.1]; HPC62_14975 [QKD83326.1]; HPC62_01950 [QKD81098.1]; HPC62_22675 [QKD84615.1]; HPC62_02790 [QKD81238.1]; HPC62_18510 [QKD83920.1]; HPC62_13095 [QKD83004.1]; HPC62_21075 [QKD84335.1]; HPC62_22740 (BcsA) [QKD84628.1]; HPC62_17920 [QKD85035.1]; HPC62_05160 [QKD81660.1]; HPC62_11945 [QKD84922.1]; HPC62_20615 [QKD84259.1]; HPC62_20365 [QKD84215.1]; HPC62_13085 [QKD83002.1]; HPC62_17770 [QKD83797.1]; HPC62_02810 [QKD81241.1]; HPC62_00730 [QKD80890.1]; HPC62_06455 [QKD81887.1]; HPC62_14345 [QKD84968.1]; HPC62_14440 [QKD83233.1]; HPC62_13080 [QKD83001.1]; HPC62_01955 [QKD81099.1]; HPC62_01945 [QKD84715.1]; HPC62_08430 [QKD82212.1]; HPC62_08945 [QKD82298.1]
GT2+GT4 (1): HPC62_06845 [QKD81952.1]
GT4 (34): HPC62_17530 [QKD83753.1]; HPC62_03880 [QKD81431.1]; HPC62_20360 [QKD84214.1]; HPC62_07935 [QKD82135.1]; HPC62_13335 [QKD83045.1]; HPC62_21795 [QKD84468.1]; HPC62_04485 [QKD81541.1]; HPC62_13220 [QKD83026.1]; HPC62_10410 [QKD82540.1]; HPC62_13090 [QKD83003.1]; HPC62_13345 [QKD83047.1]; HPC62_13145 [QKD83014.1]; HPC62_07310 [QKD82033.1]; HPC62_10840 [QKD84900.1]; HPC62_13330 [QKD84948.1]; HPC62_04885 [QKD81610.1]; HPC62_07490 [QKD82062.1]; HPC62_13205 [QKD84945.1]; HPC62_17735 [QKD83790.1]; HPC62_10595 [QKD82576.1]; HPC62_17620 [QKD83770.1]; HPC62_13340 [QKD83046.1]; HPC62_20635 [QKD84262.1]; HPC62_20315 [QKD84205.1]; HPC62_13355 [QKD83049.1]; HPC62_13670 [QKD83099.1]; HPC62_18585 [QKD83934.1]; HPC62_13065 [QKD82998.1]; HPC62_22465 [QKD84580.1]; HPC62_17625 [QKD83771.1]; HPC62_06360 [QKD81871.1]; HPC62_22665 [QKD84614.1]; HPC62_13675 [QKD83100.1]; HPC62_22375 [QKD84564.1]
GT5 (2): HPC62_10800 (GlgA) [QKD82608.1]; HPC62_21780 (GlgA) [QKD84465.1]
GT9 (1): HPC62_19140 [QKD84023.1]
GT19 (1): HPC62_12470 (LpxB) [QKD82892.1]
GT26 (5): HPC62_20390 [QKD84220.1]; HPC62_21790 [QKD84467.1]; HPC62_10490 [QKD82556.1]; HPC62_12560 [QKD82909.1]; HPC62_22625 [QKD85143.1]
GT28 (1): HPC62_01780 (MurG) [QKD81068.1]
GT35 (4): HPC62_18380 (GlgP) [QKD83897.1]; HPC62_06580 (GlgP) [QKD81911.1]; HPC62_19665 [QKD84099.1]; HPC62_08900 [QKD82291.1]
GT39 (1): HPC62_19990 [QKD84154.1]
GT41 (2): HPC62_07715 [QKD84824.1]; HPC62_19510 [QKD84072.1]
GT51 (3): HPC62_21690 [QKD84449.1]; HPC62_04960 [QKD84777.1]; HPC62_10055 [QKD84887.1]
GT119 (2): HPC62_05295 (RodA) [QKD81682.1]; HPC62_15100 [QKD84984.1]
GT121 (2): HPC62_03725 (IctB) [QKD81406.1]; HPC62_01975 [QKD84717.1]
GTnc (4): HPC62_21810 [QKD84471.1]; HPC62_07750 [QKD82105.1]; HPC62_20395 [QKD84221.1]; HPC62_22215 [QKD84538.1]
PL14 (1): HPC62_14540 [QKD83252.1]
CE4 (1): HPC62_20020 (PuuE) [QKD84160.1]
CE9 (1): HPC62_18805 (NagA) [QKD83973.1]
CE11 (1): HPC62_12455 [QKD82889.1]
CBM48+GH13 (1): HPC62_18225 [QKD83870.1]
CBM50 (1): HPC62_08310 [QKD84844.1]
CBM50+CBM50+CBM50 (1): HPC62_01675 [QKD81052.1]
CBMnc+GH13 (1): HPC62_13430 (GlgB) [QKD83060.1]

Together, these records describe Thermoleptolyngbya sichuanensis A183.